L3_c (haecon-GEM): Carnitine shuttle (endoplasmic reticular)
Organism: Haemonchus contortus
9 reactions and 3 genes.

reaction | equation | compartment | EC | gene rule | PMID
MAR02869 | docosahexaenoylcarnitine [endoplasmic reticulum] + L-carnitine [cytosol] => docosahexaenoylcarnitine [cytosol] + L-carnitine [endoplasmic reticulum] | several | - | V3C99_005356 | -
MAR02870 | (4Z,7Z,10Z,13Z,16Z,19Z)-docosahexaenoyl-CoA + L-carnitine => CoA + docosahexaenoylcarnitine | endoplasmic reticulum | 2.3.1.7 | V3C99_012483 | -
MAR02878 | 12,15,18,21-tetracosatetraenoylcarnitine [cytosol] + L-carnitine [endoplasmic reticulum] => 12,15,18,21-tetracosatetraenoylcarnitine [endoplasmic reticulum] + L-carnitine [cytosol] | several | - | V3C99_005356 | -
MAR02879 | 12,15,18,21-tetracosatetraenoylcarnitine + CoA => 12,15,18,21-tetracosatetraenoyl-CoA + L-carnitine | endoplasmic reticulum | 2.3.1.7 | V3C99_012483 | -
MAR02896 | L-carnitine [endoplasmic reticulum] + ocosatetraenoylcarnitine [cytosol] => L-carnitine [cytosol] + ocosatetraenoylcarnitine [endoplasmic reticulum] | several | - | V3C99_005356 | -
MAR02925 | (9Z,12Z,15Z,18Z)-tetracosatetraenoylcarnitine [endoplasmic reticulum] + L-carnitine [cytosol] => (9Z,12Z,15Z,18Z)-tetracosatetraenoylcarnitine [cytosol] + L-carnitine [endoplasmic reticulum] | several | - | V3C99_005356 | -
MAR02924 | (9Z,12Z,15Z,18Z)-tetracosatetraenoylcarnitine + CoA => (9Z,12Z,15Z,18Z)-tetracosatetraenoyl-CoA + L-carnitine | cytosol | 2.3.1.21 | V3C99_010763 | -
MAR02926 | (9Z,12Z,15Z,18Z)-tetracosatetraenoyl-CoA + L-carnitine => (9Z,12Z,15Z,18Z)-tetracosatetraenoylcarnitine + CoA | endoplasmic reticulum | 2.3.1.7 | V3C99_012483 | -
MAR02897 | CoA + ocosatetraenoylcarnitine => (7Z,10Z,13Z,16Z)-docosatetraenoyl-CoA + L-carnitine | endoplasmic reticulum | 2.3.1.7 | V3C99_012483 | -